Regulon: Peaxi162Scf00038g01316 targets (part 1 of 5)
Species: Petunia axillaris
Database: PlantRegMap
Method: promoter scan with the factor's binding motif, no further support

Genes with the motif in their promoter (5655):
Peaxi162Scf00000g00303, Peaxi162Scf00000g00381, Peaxi162Scf00000g00394, Peaxi162Scf00000g00426, Peaxi162Scf00000g00504, Peaxi162Scf00000g00508, Peaxi162Scf00000g00728, Peaxi162Scf00000g00783, Peaxi162Scf00000g00814, Peaxi162Scf00000g00841, Peaxi162Scf00000g01410, Peaxi162Scf00000g03511, Peaxi162Scf00000g03514, Peaxi162Scf00000g05813, Peaxi162Scf00000g05835, Peaxi162Scf00000g06410, Peaxi162Scf00000g07618, Peaxi162Scf00000g43014, Peaxi162Scf00000t00811, Peaxi162Scf00001g00002, Peaxi162Scf00001g00019, Peaxi162Scf00001g00026, Peaxi162Scf00001g00056, Peaxi162Scf00001g00064, Peaxi162Scf00001g00104,
Peaxi162Scf00001g00129, Peaxi162Scf00001g00222, Peaxi162Scf00001g00231, Peaxi162Scf00001g00283, Peaxi162Scf00001g00287, Peaxi162Scf00001g00292, Peaxi162Scf00001g00295, Peaxi162Scf00001g00311, Peaxi162Scf00001g00371, Peaxi162Scf00001g00403, Peaxi162Scf00001g00451, Peaxi162Scf00001g00471, Peaxi162Scf00001g00529, Peaxi162Scf00001g00571, Peaxi162Scf00001g00603, Peaxi162Scf00001g02516, Peaxi162Scf00001g03323, Peaxi162Scf00001g03425, Peaxi162Scf00001g04232, Peaxi162Scf00001g04615, Peaxi162Scf00001g10028, Peaxi162Scf00001g13011, Peaxi162Scf00001g34002, Peaxi162Scf00001t00021, Peaxi162Scf00001t00551,
Peaxi162Scf00002g00017, Peaxi162Scf00002g00042, Peaxi162Scf00002g00064, Peaxi162Scf00002g00074, Peaxi162Scf00002g00108, Peaxi162Scf00002g00122, Peaxi162Scf00002g00156, Peaxi162Scf00002g00218, Peaxi162Scf00002g00313, Peaxi162Scf00002g00359, Peaxi162Scf00002g00372, Peaxi162Scf00002g00514, Peaxi162Scf00002g00549, Peaxi162Scf00002g00813, Peaxi162Scf00002g01319, Peaxi162Scf00002g01616, Peaxi162Scf00002g03214, Peaxi162Scf00002g03712, Peaxi162Scf00002g03915, Peaxi162Scf00002g04712, Peaxi162Scf00002t00341, Peaxi162Scf00003g00052, Peaxi162Scf00003g00059, Peaxi162Scf00003g00077, Peaxi162Scf00003g00086,
Peaxi162Scf00003g00107, Peaxi162Scf00003g00145, Peaxi162Scf00003g00174, Peaxi162Scf00003g00218, Peaxi162Scf00003g00245, Peaxi162Scf00003g00251, Peaxi162Scf00003g00261, Peaxi162Scf00003g00305, Peaxi162Scf00003g00329, Peaxi162Scf00003g00335, Peaxi162Scf00003g00394, Peaxi162Scf00003g00403, Peaxi162Scf00003g00424, Peaxi162Scf00003g00428, Peaxi162Scf00003g00429, Peaxi162Scf00003g00459, Peaxi162Scf00003g00479, Peaxi162Scf00003g00497, Peaxi162Scf00003g00510, Peaxi162Scf00003g00812, Peaxi162Scf00003g01013, Peaxi162Scf00003g01126, Peaxi162Scf00003g01433, Peaxi162Scf00003g01523, Peaxi162Scf00003g01629,
Peaxi162Scf00003g01811, Peaxi162Scf00003g01941, Peaxi162Scf00003g02037, Peaxi162Scf00003g02334, Peaxi162Scf00003g02335, Peaxi162Scf00003g02445, Peaxi162Scf00003g02633, Peaxi162Scf00003g02926, Peaxi162Scf00003g02934, Peaxi162Scf00003g03230, Peaxi162Scf00003g03235, Peaxi162Scf00003g03428, Peaxi162Scf00003g03549, Peaxi162Scf00003g03631, Peaxi162Scf00003g03734, Peaxi162Scf00003g03739, Peaxi162Scf00003g03824, Peaxi162Scf00003g03911, Peaxi162Scf00003g03947, Peaxi162Scf00003g03954, Peaxi162Scf00003g04026, Peaxi162Scf00003g04035, Peaxi162Scf00003g04036, Peaxi162Scf00003g04123, Peaxi162Scf00003g04129,
Peaxi162Scf00003g04316, Peaxi162Scf00003g04350, Peaxi162Scf00003g04424, Peaxi162Scf00003g04425, Peaxi162Scf00003g04426, Peaxi162Scf00003g04427, Peaxi162Scf00003g04521, Peaxi162Scf00003g04524, Peaxi162Scf00003g04533, Peaxi162Scf00003g04536, Peaxi162Scf00003g04724, Peaxi162Scf00003g04738, Peaxi162Scf00003g04814, Peaxi162Scf00003g04831, Peaxi162Scf00003g04834, Peaxi162Scf00003g04919, Peaxi162Scf00003g04929, Peaxi162Scf00003g05023, Peaxi162Scf00003g05024, Peaxi162Scf00003g05026, Peaxi162Scf00003g05030, Peaxi162Scf00003g05120, Peaxi162Scf00003g05133, Peaxi162Scf00003g05134, Peaxi162Scf00003g05237,
Peaxi162Scf00003g05239, Peaxi162Scf00003g05240, Peaxi162Scf00003g05315, Peaxi162Scf00003g05340, Peaxi162Scf00003g05368, Peaxi162Scf00003g05376, Peaxi162Scf00003g05397, Peaxi162Scf00003t00275, Peaxi162Scf00003t00284, Peaxi162Scf00004g00010, Peaxi162Scf00004g00093, Peaxi162Scf00004g00374, Peaxi162Scf00004g00458, Peaxi162Scf00004g02328, Peaxi162Scf00004g02330, Peaxi162Scf00004g02340, Peaxi162Scf00004g02521, Peaxi162Scf00004g02625, Peaxi162Scf00004g03312, Peaxi162Scf00004g03921, Peaxi162Scf00004g04121, Peaxi162Scf00004g04124, Peaxi162Scf00004g04217, Peaxi162Scf00004g04314, Peaxi162Scf00004g04521,
Peaxi162Scf00004g04522, Peaxi162Scf00004g04525, Peaxi162Scf00005g00229, Peaxi162Scf00005g00493, Peaxi162Scf00005g02517, Peaxi162Scf00005g03811, Peaxi162Scf00005g04016, Peaxi162Scf00005g04210, Peaxi162Scf00005g04415, Peaxi162Scf00006g00067, Peaxi162Scf00006g00087, Peaxi162Scf00006g00099, Peaxi162Scf00006g00210, Peaxi162Scf00006g00317, Peaxi162Scf00006g00319, Peaxi162Scf00006g00353, Peaxi162Scf00006g00375, Peaxi162Scf00006g00412, Peaxi162Scf00006g00446, Peaxi162Scf00006g00522, Peaxi162Scf00006g00524, Peaxi162Scf00006g00535, Peaxi162Scf00006g01510, Peaxi162Scf00006g02411, Peaxi162Scf00006g02614,
Peaxi162Scf00006g03310, Peaxi162Scf00006g03619, Peaxi162Scf00006g03625, Peaxi162Scf00006g03910, Peaxi162Scf00006g03911, Peaxi162Scf00006g04811, Peaxi162Scf00007g00072, Peaxi162Scf00007g00077, Peaxi162Scf00007g00122, Peaxi162Scf00007g00125, Peaxi162Scf00007g00131, Peaxi162Scf00007g00172, Peaxi162Scf00007g00177, Peaxi162Scf00007g00263, Peaxi162Scf00007g00431, Peaxi162Scf00007g00636, Peaxi162Scf00007g00638, Peaxi162Scf00007g00930, Peaxi162Scf00007g01016, Peaxi162Scf00007g01115, Peaxi162Scf00007g01118, Peaxi162Scf00007g01221, Peaxi162Scf00007g01226, Peaxi162Scf00007g01230, Peaxi162Scf00007g01310,
Peaxi162Scf00007g01610, Peaxi162Scf00007g01619, Peaxi162Scf00007g01627, Peaxi162Scf00007g01728, Peaxi162Scf00007g01817, Peaxi162Scf00007g02010, Peaxi162Scf00007g02125, Peaxi162Scf00007g02412, Peaxi162Scf00007g02414, Peaxi162Scf00007g02536, Peaxi162Scf00007g02541, Peaxi162Scf00007g02725, Peaxi162Scf00007g02727, Peaxi162Scf00007g02729, Peaxi162Scf00007g02852, Peaxi162Scf00007t00171, Peaxi162Scf00008g00011, Peaxi162Scf00008g00012, Peaxi162Scf00008g00144, Peaxi162Scf00008g00191, Peaxi162Scf00008g00428, Peaxi162Scf00008g00459, Peaxi162Scf00008g00476, Peaxi162Scf00008g00498, Peaxi162Scf00008g00612,
Peaxi162Scf00008g01622, Peaxi162Scf00008g01926, Peaxi162Scf00008g02125, Peaxi162Scf00008g02131, Peaxi162Scf00008g02313, Peaxi162Scf00008g02420, Peaxi162Scf00008g02424, Peaxi162Scf00008g02916, Peaxi162Scf00008g03318, Peaxi162Scf00008g03716, Peaxi162Scf00008g03911, Peaxi162Scf00008g04610, Peaxi162Scf00008g04910, Peaxi162Scf00008t00171, Peaxi162Scf00009g00010, Peaxi162Scf00009g00021, Peaxi162Scf00009g00022, Peaxi162Scf00009g00026, Peaxi162Scf00009g00082, Peaxi162Scf00009g00111, Peaxi162Scf00009g00232, Peaxi162Scf00009g00318, Peaxi162Scf00009g00336, Peaxi162Scf00009g00351, Peaxi162Scf00009g00374,
Peaxi162Scf00009g00624, Peaxi162Scf00009g00811, Peaxi162Scf00009g01231, Peaxi162Scf00009g01232, Peaxi162Scf00009g01233, Peaxi162Scf00009g01526, Peaxi162Scf00009g01531, Peaxi162Scf00009g01535, Peaxi162Scf00009g01923, Peaxi162Scf00009g02216, Peaxi162Scf00009g02720, Peaxi162Scf00009g02721, Peaxi162Scf00009g03021, Peaxi162Scf00009g10337, Peaxi162Scf00009t00001, Peaxi162Scf00010g00005, Peaxi162Scf00010g00077, Peaxi162Scf00010g00153, Peaxi162Scf00010g00181, Peaxi162Scf00010g00306, Peaxi162Scf00010g00308, Peaxi162Scf00010g00344, Peaxi162Scf00010g00361, Peaxi162Scf00010g00374, Peaxi162Scf00010g01113,
Peaxi162Scf00010g01919, Peaxi162Scf00011g00014, Peaxi162Scf00011g00034, Peaxi162Scf00011g00061, Peaxi162Scf00011g00065, Peaxi162Scf00011g00085, Peaxi162Scf00011g00136, Peaxi162Scf00011g00188, Peaxi162Scf00011g00238, Peaxi162Scf00011g00239, Peaxi162Scf00011g00241, Peaxi162Scf00011g00271, Peaxi162Scf00011g00279, Peaxi162Scf00011g00282, Peaxi162Scf00011g00413, Peaxi162Scf00011g00428, Peaxi162Scf00011g00635, Peaxi162Scf00011g00713, Peaxi162Scf00011g00741, Peaxi162Scf00011g00750, Peaxi162Scf00011g00939, Peaxi162Scf00011g00941, Peaxi162Scf00011g00942, Peaxi162Scf00011g01126, Peaxi162Scf00011g01219,
Peaxi162Scf00011g01324, Peaxi162Scf00011g01430, Peaxi162Scf00011g01437, Peaxi162Scf00011g01530, Peaxi162Scf00011g01537, Peaxi162Scf00011t00032, Peaxi162Scf00011t00033, Peaxi162Scf00011t00034, Peaxi162Scf00011t00035, Peaxi162Scf00011t00036, Peaxi162Scf00011t00037, Peaxi162Scf00011t00038, Peaxi162Scf00011t00039, Peaxi162Scf00011t00171, Peaxi162Scf00011t00310, Peaxi162Scf00011t00311, Peaxi162Scf00011t00312, Peaxi162Scf00011t00313, Peaxi162Scf00011t00314, Peaxi162Scf00011t00315, Peaxi162Scf00011t00316, Peaxi162Scf00011t00317, Peaxi162Scf00011t00318, Peaxi162Scf00011t00319, Peaxi162Scf00011t00320,
Peaxi162Scf00011t00321, Peaxi162Scf00012g00161, Peaxi162Scf00012g00201, Peaxi162Scf00012g00269, Peaxi162Scf00012g01521, Peaxi162Scf00012g01926, Peaxi162Scf00012g03216, Peaxi162Scf00012g03512, Peaxi162Scf00013g00006, Peaxi162Scf00013g00025, Peaxi162Scf00013g00038, Peaxi162Scf00013g00047, Peaxi162Scf00013g00059, Peaxi162Scf00013g00072, Peaxi162Scf00013g00098, Peaxi162Scf00013g00155, Peaxi162Scf00013g00223, Peaxi162Scf00013g00288, Peaxi162Scf00013g00337, Peaxi162Scf00013g00429, Peaxi162Scf00013g00518, Peaxi162Scf00013g00839, Peaxi162Scf00013g00938, Peaxi162Scf00013g00943, Peaxi162Scf00013g01020,
Peaxi162Scf00013g01023, Peaxi162Scf00013g01119, Peaxi162Scf00013g01121, Peaxi162Scf00013g01239, Peaxi162Scf00013g01413, Peaxi162Scf00013g01911, Peaxi162Scf00013g03018, Peaxi162Scf00013g03019, Peaxi162Scf00013g03327, Peaxi162Scf00013g03334, Peaxi162Scf00013g03427, Peaxi162Scf00013g03440, Peaxi162Scf00013g03442, Peaxi162Scf00014g00021, Peaxi162Scf00014g00126, Peaxi162Scf00014g00127, Peaxi162Scf00014g00222, Peaxi162Scf00014g00234, Peaxi162Scf00014g00412, Peaxi162Scf00014g00613, Peaxi162Scf00014g00921, Peaxi162Scf00014g01318, Peaxi162Scf00014g01719, Peaxi162Scf00014g01814, Peaxi162Scf00014g01916,
Peaxi162Scf00014g02119, Peaxi162Scf00014g02734, Peaxi162Scf00014t00161, Peaxi162Scf00014t00291, Peaxi162Scf00015g00005, Peaxi162Scf00015g00014, Peaxi162Scf00015g00032, Peaxi162Scf00015g00036, Peaxi162Scf00015g00039, Peaxi162Scf00015g00042, Peaxi162Scf00015g00049, Peaxi162Scf00015g00065, Peaxi162Scf00015g00067, Peaxi162Scf00015g00069, Peaxi162Scf00015g00072, Peaxi162Scf00015g00133, Peaxi162Scf00015g00148, Peaxi162Scf00015g00162, Peaxi162Scf00015g00208, Peaxi162Scf00015g00233, Peaxi162Scf00015g00238, Peaxi162Scf00015g00241, Peaxi162Scf00015g00326, Peaxi162Scf00015g00327, Peaxi162Scf00015g00416,
Peaxi162Scf00015g00449, Peaxi162Scf00015g00459, Peaxi162Scf00015g00521, Peaxi162Scf00015g00622, Peaxi162Scf00015g00623, Peaxi162Scf00015g00721, Peaxi162Scf00015g00812, Peaxi162Scf00015g00816, Peaxi162Scf00015g00824, Peaxi162Scf00015g00843, Peaxi162Scf00015g00945, Peaxi162Scf00015g01034, Peaxi162Scf00015g01035, Peaxi162Scf00015g01043, Peaxi162Scf00015g01216, Peaxi162Scf00015g01517, Peaxi162Scf00015g01910, Peaxi162Scf00015g02018, Peaxi162Scf00015g02217, Peaxi162Scf00015g02515, Peaxi162Scf00015g02911, Peaxi162Scf00015g02913, Peaxi162Scf00015g03116, Peaxi162Scf00015t00051, Peaxi162Scf00015t00052,
Peaxi162Scf00015t00112, Peaxi162Scf00016g00005, Peaxi162Scf00016g00007, Peaxi162Scf00016g00041, Peaxi162Scf00016g00045, Peaxi162Scf00016g00067, Peaxi162Scf00016g00136, Peaxi162Scf00016g00148, Peaxi162Scf00016g00161, Peaxi162Scf00016g00166, Peaxi162Scf00016g00223, Peaxi162Scf00016g00267, Peaxi162Scf00016g00332, Peaxi162Scf00016g00336, Peaxi162Scf00016g00338, Peaxi162Scf00016g00354, Peaxi162Scf00016g00429, Peaxi162Scf00016g00515, Peaxi162Scf00016g00621, Peaxi162Scf00016g00625, Peaxi162Scf00016g00930, Peaxi162Scf00016g00932, Peaxi162Scf00016g00938, Peaxi162Scf00016g01041, Peaxi162Scf00016g01129,
Peaxi162Scf00016g01134, Peaxi162Scf00016g01215, Peaxi162Scf00016g01216, Peaxi162Scf00016g01219, Peaxi162Scf00016g01230, Peaxi162Scf00016g01334, Peaxi162Scf00016g01343, Peaxi162Scf00016g01521, Peaxi162Scf00016g01527, Peaxi162Scf00016g01537, Peaxi162Scf00016g01610, Peaxi162Scf00016g01634, Peaxi162Scf00016g01734, Peaxi162Scf00016g01739, Peaxi162Scf00016g01819, Peaxi162Scf00016g02023, Peaxi162Scf00016g02029, Peaxi162Scf00016g02127, Peaxi162Scf00016g02216, Peaxi162Scf00016g02250, Peaxi162Scf00016g02252, Peaxi162Scf00016g02254, Peaxi162Scf00016g02313, Peaxi162Scf00016g02336, Peaxi162Scf00016g02428,
Peaxi162Scf00016g02432, Peaxi162Scf00016g02622, Peaxi162Scf00016g03122, Peaxi162Scf00016g03341, Peaxi162Scf00016g03348, Peaxi162Scf00016g03349, Peaxi162Scf00016g03350, Peaxi162Scf00016g03455, Peaxi162Scf00016g10154, Peaxi162Scf00016t00101, Peaxi162Scf00016t00121, Peaxi162Scf00016t00151, Peaxi162Scf00016t00181, Peaxi162Scf00016t00191, Peaxi162Scf00016t02910, Peaxi162Scf00017g00033, Peaxi162Scf00017g00085, Peaxi162Scf00017g00118, Peaxi162Scf00017g00156, Peaxi162Scf00017g00209, Peaxi162Scf00017g00219, Peaxi162Scf00017g00243, Peaxi162Scf00017g00320, Peaxi162Scf00017g00815, Peaxi162Scf00017g01723,
Peaxi162Scf00017g02211, Peaxi162Scf00017g02331, Peaxi162Scf00017g02335, Peaxi162Scf00017g02622, Peaxi162Scf00017g02624, Peaxi162Scf00017g02635, Peaxi162Scf00017g02636, Peaxi162Scf00017g02715, Peaxi162Scf00017g02823, Peaxi162Scf00017g02836, Peaxi162Scf00017g03030, Peaxi162Scf00017g03130, Peaxi162Scf00017g03267, Peaxi162Scf00017g03277, Peaxi162Scf00018g00081, Peaxi162Scf00018g00228, Peaxi162Scf00019g00028, Peaxi162Scf00019g00104, Peaxi162Scf00019g00174, Peaxi162Scf00019g00188, Peaxi162Scf00019g00226, Peaxi162Scf00019g00315, Peaxi162Scf00019g01111, Peaxi162Scf00019g01511, Peaxi162Scf00019g02515,
Peaxi162Scf00020g00032, Peaxi162Scf00020g00154, Peaxi162Scf00020g00174, Peaxi162Scf00020g00184, Peaxi162Scf00020g00201, Peaxi162Scf00020g00235, Peaxi162Scf00020g00511, Peaxi162Scf00020g00516, Peaxi162Scf00020g00526, Peaxi162Scf00020g00722, Peaxi162Scf00020g01120, Peaxi162Scf00020g01226, Peaxi162Scf00020g01713, Peaxi162Scf00020g02135, Peaxi162Scf00020g10235, Peaxi162Scf00020t00021, Peaxi162Scf00020t00171, Peaxi162Scf00021g00041, Peaxi162Scf00021g00088, Peaxi162Scf00021g00103, Peaxi162Scf00021g00116, Peaxi162Scf00021g00117, Peaxi162Scf00021g00132, Peaxi162Scf00021g00139, Peaxi162Scf00021g00151,
Peaxi162Scf00021g00237, Peaxi162Scf00021g00313, Peaxi162Scf00021g00626, Peaxi162Scf00021g00718, Peaxi162Scf00021g00721, Peaxi162Scf00021g00922, Peaxi162Scf00021g01018, Peaxi162Scf00021g01312, Peaxi162Scf00021g01316, Peaxi162Scf00021g01317, Peaxi162Scf00021g01715, Peaxi162Scf00021g01720, Peaxi162Scf00021g01721, Peaxi162Scf00021g02117, Peaxi162Scf00021g02121, Peaxi162Scf00021g02316, Peaxi162Scf00021g02414, Peaxi162Scf00021g02618, Peaxi162Scf00022g00015, Peaxi162Scf00022g00098, Peaxi162Scf00022g00204, Peaxi162Scf00022g00310, Peaxi162Scf00023g00012, Peaxi162Scf00023g00142, Peaxi162Scf00023g00611,
Peaxi162Scf00023g01027, Peaxi162Scf00023g01330, Peaxi162Scf00023g01811, Peaxi162Scf00023g01815, Peaxi162Scf00023g02226, Peaxi162Scf00023g02530, Peaxi162Scf00024g00002, Peaxi162Scf00024g00091, Peaxi162Scf00024g00136, Peaxi162Scf00024g00291, Peaxi162Scf00024g00315, Peaxi162Scf00024g01310, Peaxi162Scf00024g01820, Peaxi162Scf00024g02111, Peaxi162Scf00024t00301, Peaxi162Scf00025g00018, Peaxi162Scf00025g00019, Peaxi162Scf00025g00051, Peaxi162Scf00025g00291, Peaxi162Scf00025g00313, Peaxi162Scf00025g01315, Peaxi162Scf00025g01319, Peaxi162Scf00025g02217, Peaxi162Scf00025g02219, Peaxi162Scf00025g02322,
Peaxi162Scf00025g02432, Peaxi162Scf00025g02433, Peaxi162Scf00025g02620, Peaxi162Scf00025g02916, Peaxi162Scf00025g03220, Peaxi162Scf00025g03225, Peaxi162Scf00025g03227, Peaxi162Scf00026g00275, Peaxi162Scf00026g00297, Peaxi162Scf00026g00312, Peaxi162Scf00026g00913, Peaxi162Scf00026g01919, Peaxi162Scf00026g01920, Peaxi162Scf00026g01922, Peaxi162Scf00026g02218, Peaxi162Scf00026g02312, Peaxi162Scf00026g02510, Peaxi162Scf00026g02516, Peaxi162Scf00026g03212, Peaxi162Scf00026g03217, Peaxi162Scf00027g00057, Peaxi162Scf00027g00138, Peaxi162Scf00027g00162, Peaxi162Scf00027g00212, Peaxi162Scf00027g00235,
Peaxi162Scf00027g00245, Peaxi162Scf00028g00043, Peaxi162Scf00028g00124, Peaxi162Scf00028g00183, Peaxi162Scf00028g00301, Peaxi162Scf00028g00413, Peaxi162Scf00028g01110, Peaxi162Scf00029g00012, Peaxi162Scf00029g00287, Peaxi162Scf00029g00307, Peaxi162Scf00029g01714, Peaxi162Scf00029g01718, Peaxi162Scf00029g02519, Peaxi162Scf00029g02618, Peaxi162Scf00029g02813, Peaxi162Scf00029g02912, Peaxi162Scf00029g03213, Peaxi162Scf00029g03217, Peaxi162Scf00030g00012, Peaxi162Scf00030g00042, Peaxi162Scf00030g00052, Peaxi162Scf00030g00132, Peaxi162Scf00030g00192, Peaxi162Scf00030g00410, Peaxi162Scf00030g00610,
Peaxi162Scf00030g00910, Peaxi162Scf00030g01820, Peaxi162Scf00030g02223, Peaxi162Scf00030g02412, Peaxi162Scf00031g00054, Peaxi162Scf00031g00229, Peaxi162Scf00031g00232, Peaxi162Scf00031g02115, Peaxi162Scf00031g02810, Peaxi162Scf00032g00002, Peaxi162Scf00032g00017, Peaxi162Scf00032g00018, Peaxi162Scf00032g00026, Peaxi162Scf00032g00063, Peaxi162Scf00032g00125, Peaxi162Scf00032g00147, Peaxi162Scf00032g00171, Peaxi162Scf00032g00214, Peaxi162Scf00032g00282, Peaxi162Scf00032g00327, Peaxi162Scf00032g02018, Peaxi162Scf00032g02024, Peaxi162Scf00032g02518, Peaxi162Scf00032g02724, Peaxi162Scf00032g02812,
Peaxi162Scf00032g03115, Peaxi162Scf00032g03116, Peaxi162Scf00033g00069, Peaxi162Scf00033g00092, Peaxi162Scf00033g00215, Peaxi162Scf00033g00292, Peaxi162Scf00033g00307, Peaxi162Scf00033g01917, Peaxi162Scf00033g02833, Peaxi162Scf00033g02834, Peaxi162Scf00033g02837, Peaxi162Scf00033g03018, Peaxi162Scf00033t00241, Peaxi162Scf00034g00011, Peaxi162Scf00034g00012, Peaxi162Scf00034g00068, Peaxi162Scf00034g00069, Peaxi162Scf00034g00085, Peaxi162Scf00034g00176, Peaxi162Scf00034g00513, Peaxi162Scf00034g00824, Peaxi162Scf00034g00825, Peaxi162Scf00034g00911, Peaxi162Scf00034g01013, Peaxi162Scf00034g01413,
Peaxi162Scf00035g00262, Peaxi162Scf00035g00414, Peaxi162Scf00035g00711, Peaxi162Scf00035g02214, Peaxi162Scf00035g03129, Peaxi162Scf00036g00016, Peaxi162Scf00036g00182, Peaxi162Scf00036g00192, Peaxi162Scf00036g00193, Peaxi162Scf00036g00225, Peaxi162Scf00036g00320, Peaxi162Scf00036g00710, Peaxi162Scf00036g01311, Peaxi162Scf00036g02020, Peaxi162Scf00036g02214, Peaxi162Scf00036g10015, Peaxi162Scf00037g00015, Peaxi162Scf00037g00123, Peaxi162Scf00037g00126, Peaxi162Scf00037g00191, Peaxi162Scf00037g00230, Peaxi162Scf00037g00326, Peaxi162Scf00037g00330, Peaxi162Scf00037g00426, Peaxi162Scf00037g00428,
Peaxi162Scf00037g00710, Peaxi162Scf00037g00716, Peaxi162Scf00037g00717, Peaxi162Scf00037g00921, Peaxi162Scf00037g00924, Peaxi162Scf00037g01020, Peaxi162Scf00037g01024, Peaxi162Scf00037g01028, Peaxi162Scf00037g01030, Peaxi162Scf00037g01216, Peaxi162Scf00037g01221, Peaxi162Scf00037g01324, Peaxi162Scf00037g01328, Peaxi162Scf00037g01418, Peaxi162Scf00037g01420, Peaxi162Scf00037g01716, Peaxi162Scf00038g00014, Peaxi162Scf00038g00169, Peaxi162Scf00038g00203, Peaxi162Scf00038g00218, Peaxi162Scf00038g00247, Peaxi162Scf00038g00329, Peaxi162Scf00038g00615, Peaxi162Scf00038g00734, Peaxi162Scf00038g01033,
Peaxi162Scf00038g01039, Peaxi162Scf00038g01129, Peaxi162Scf00038g01242, Peaxi162Scf00038g01316, Peaxi162Scf00038g01441, Peaxi162Scf00038g01451, Peaxi162Scf00038g01524, Peaxi162Scf00038g01529, Peaxi162Scf00038g01619, Peaxi162Scf00038g01640, Peaxi162Scf00038g01643, Peaxi162Scf00038g01644, Peaxi162Scf00038g01715, Peaxi162Scf00038g01825, Peaxi162Scf00038g01947, Peaxi162Scf00038g01951, Peaxi162Scf00038g02027, Peaxi162Scf00038g02121, Peaxi162Scf00038g02139, Peaxi162Scf00038g02225, Peaxi162Scf00038g02230, Peaxi162Scf00038g02237, Peaxi162Scf00038g02248, Peaxi162Scf00038g02335, Peaxi162Scf00038g02533,
Peaxi162Scf00038g02541, Peaxi162Scf00038g02615, Peaxi162Scf00038g02645, Peaxi162Scf00038g02649, Peaxi162Scf00038g02653, Peaxi162Scf00038g02654, Peaxi162Scf00038g02656, Peaxi162Scf00038t00101, Peaxi162Scf00039g00025, Peaxi162Scf00039g00072, Peaxi162Scf00039g00117, Peaxi162Scf00039g00163, Peaxi162Scf00039g00420, Peaxi162Scf00039g01118, Peaxi162Scf00039g01120, Peaxi162Scf00039g01234, Peaxi162Scf00039g01626, Peaxi162Scf00039t00041, Peaxi162Scf00039t00161, Peaxi162Scf00040g00012, Peaxi162Scf00040g00021, Peaxi162Scf00040g00025, Peaxi162Scf00040g00052, Peaxi162Scf00040g00117, Peaxi162Scf00040g00123,
Peaxi162Scf00040g00299, Peaxi162Scf00040g00416, Peaxi162Scf00040g00425, Peaxi162Scf00040g03127, Peaxi162Scf00040t00251, Peaxi162Scf00041g00017, Peaxi162Scf00041g00165, Peaxi162Scf00041g00212, Peaxi162Scf00041g00314, Peaxi162Scf00041g00317, Peaxi162Scf00041g01015, Peaxi162Scf00041g01317, Peaxi162Scf00041g01735, Peaxi162Scf00041g01811, Peaxi162Scf00041g02617, Peaxi162Scf00041g02619, Peaxi162Scf00042g00041, Peaxi162Scf00042g00059, Peaxi162Scf00042g00083, Peaxi162Scf00042g00096, Peaxi162Scf00042g00119, Peaxi162Scf00042g00162, Peaxi162Scf00042g00274, Peaxi162Scf00042g00510, Peaxi162Scf00042g02110,
Peaxi162Scf00042g02411, Peaxi162Scf00042g02513, Peaxi162Scf00042g02520, Peaxi162Scf00042g02521, Peaxi162Scf00042g02616, Peaxi162Scf00042g02619, Peaxi162Scf00043g00032, Peaxi162Scf00043g00042, Peaxi162Scf00043g00113, Peaxi162Scf00043g00204, Peaxi162Scf00043g00215, Peaxi162Scf00043g00251, Peaxi162Scf00043g00272, Peaxi162Scf00043g02925, Peaxi162Scf00044g00125, Peaxi162Scf00044g00207, Peaxi162Scf00044g01217, Peaxi162Scf00044g01721, Peaxi162Scf00044g01817, Peaxi162Scf00045g00009, Peaxi162Scf00045g00024, Peaxi162Scf00045g00052, Peaxi162Scf00045g00071, Peaxi162Scf00045g00127, Peaxi162Scf00045g00132,
Peaxi162Scf00045g00143, Peaxi162Scf00045g00144, Peaxi162Scf00045g00165, Peaxi162Scf00045g00173, Peaxi162Scf00045g00226, Peaxi162Scf00045g00413, Peaxi162Scf00045g00422, Peaxi162Scf00045g00631, Peaxi162Scf00045g00634, Peaxi162Scf00045g00729, Peaxi162Scf00045g00733, Peaxi162Scf00045g01025, Peaxi162Scf00045g01119, Peaxi162Scf00045g01120, Peaxi162Scf00045g01334, Peaxi162Scf00045g01340, Peaxi162Scf00045g01343, Peaxi162Scf00045g01527, Peaxi162Scf00045g01535, Peaxi162Scf00045g01537, Peaxi162Scf00045g01628, Peaxi162Scf00045g01638, Peaxi162Scf00045g01645, Peaxi162Scf00045g01736, Peaxi162Scf00045g01739,
Peaxi162Scf00045g01824, Peaxi162Scf00045g01826, Peaxi162Scf00045g01837, Peaxi162Scf00045g02025, Peaxi162Scf00045g02036, Peaxi162Scf00045g02038, Peaxi162Scf00045g02239, Peaxi162Scf00045g02241, Peaxi162Scf00045g02259, Peaxi162Scf00045g02427, Peaxi162Scf00045g02428, Peaxi162Scf00045g02525, Peaxi162Scf00046g00161, Peaxi162Scf00046g00168, Peaxi162Scf00046g00171, Peaxi162Scf00046g00227, Peaxi162Scf00046g00231, Peaxi162Scf00046g00524, Peaxi162Scf00046g00719, Peaxi162Scf00046g00823, Peaxi162Scf00046g02622, Peaxi162Scf00047g00005, Peaxi162Scf00047g00131, Peaxi162Scf00047g00186, Peaxi162Scf00047g00221,
Peaxi162Scf00047g00228, Peaxi162Scf00047g00229, Peaxi162Scf00047g00336, Peaxi162Scf00047g00342, Peaxi162Scf00047g00429, Peaxi162Scf00047g00517, Peaxi162Scf00047g00631, Peaxi162Scf00047g00633, Peaxi162Scf00047g00710, Peaxi162Scf00047g00846, Peaxi162Scf00047g00852, Peaxi162Scf00047g01029, Peaxi162Scf00047g01229, Peaxi162Scf00047g01527, Peaxi162Scf00047g01540, Peaxi162Scf00047g01542, Peaxi162Scf00047g01611, Peaxi162Scf00047g01613, Peaxi162Scf00047g01920, Peaxi162Scf00047g01925, Peaxi162Scf00047g02011, Peaxi162Scf00047g02039, Peaxi162Scf00047g02135, Peaxi162Scf00047g02238, Peaxi162Scf00047g02333,
Peaxi162Scf00047g02422, Peaxi162Scf00047g02430, Peaxi162Scf00047g02443, Peaxi162Scf00047g02451, Peaxi162Scf00047g02459, Peaxi162Scf00047g10224, Peaxi162Scf00048g00049, Peaxi162Scf00048g00136, Peaxi162Scf00048g00311, Peaxi162Scf00048g00816, Peaxi162Scf00049g00077, Peaxi162Scf00049g00085, Peaxi162Scf00049g00149, Peaxi162Scf00049g00209, Peaxi162Scf00049g00231, Peaxi162Scf00049g01010, Peaxi162Scf00049g01714, Peaxi162Scf00049g02614, Peaxi162Scf00050g00068, Peaxi162Scf00050g00169, Peaxi162Scf00050g00819, Peaxi162Scf00050g02023, Peaxi162Scf00050g02112, Peaxi162Scf00050g02219, Peaxi162Scf00051g00621,
Peaxi162Scf00051g00625, Peaxi162Scf00051g00911, Peaxi162Scf00051g01415, Peaxi162Scf00051g01416, Peaxi162Scf00051g01715, Peaxi162Scf00052g00014, Peaxi162Scf00052g00098, Peaxi162Scf00052g00210, Peaxi162Scf00052g00323, Peaxi162Scf00052g00337, Peaxi162Scf00052g00714, Peaxi162Scf00052g00715, Peaxi162Scf00052g00819, Peaxi162Scf00052g01813, Peaxi162Scf00052g01817, Peaxi162Scf00052g02118, Peaxi162Scf00053g00315, Peaxi162Scf00053g00528, Peaxi162Scf00053g02113, Peaxi162Scf00054g00047, Peaxi162Scf00054g00098, Peaxi162Scf00054g01110, Peaxi162Scf00054g01715, Peaxi162Scf00055g00057, Peaxi162Scf00055g00058,
Peaxi162Scf00055g01910, Peaxi162Scf00056g00013, Peaxi162Scf00056g00025, Peaxi162Scf00057g00020, Peaxi162Scf00057g00074, Peaxi162Scf00057g00154, Peaxi162Scf00057g00183, Peaxi162Scf00057g00264, Peaxi162Scf00057g00427, Peaxi162Scf00057g02121, Peaxi162Scf00057g02318, Peaxi162Scf00057t00071, Peaxi162Scf00058g00179, Peaxi162Scf00058g00219, Peaxi162Scf00058g00267, Peaxi162Scf00058g00268, Peaxi162Scf00058g00317, Peaxi162Scf00058g00512, Peaxi162Scf00058g01216, Peaxi162Scf00058g02613, Peaxi162Scf00058g02629, Peaxi162Scf00058g02630, Peaxi162Scf00058g02711, Peaxi162Scf00059g00069, Peaxi162Scf00059g00129,
Peaxi162Scf00059g00169, Peaxi162Scf00059g00212, Peaxi162Scf00059g00217, Peaxi162Scf00059g00317, Peaxi162Scf00060g00020, Peaxi162Scf00060g00026, Peaxi162Scf00060g00081, Peaxi162Scf00060g00127, Peaxi162Scf00060g00241, Peaxi162Scf00060g00311, Peaxi162Scf00060g00511, Peaxi162Scf00060g00620, Peaxi162Scf00060g00711, Peaxi162Scf00060g01112, Peaxi162Scf00060g02215, Peaxi162Scf00060g02217, Peaxi162Scf00060g02815, Peaxi162Scf00061g00915, Peaxi162Scf00062g00069, Peaxi162Scf00062g00074, Peaxi162Scf00062g00102, Peaxi162Scf00062g00107, Peaxi162Scf00062g00112, Peaxi162Scf00062g00131, Peaxi162Scf00062g00142,
Peaxi162Scf00062g00208, Peaxi162Scf00062g00230, Peaxi162Scf00062g00418, Peaxi162Scf00062g00710, Peaxi162Scf00062g01021, Peaxi162Scf00062g01115, Peaxi162Scf00062g01417, Peaxi162Scf00062g01420, Peaxi162Scf00062g01423, Peaxi162Scf00062g01919, Peaxi162Scf00062g01920, Peaxi162Scf00063g00115, Peaxi162Scf00063g00612, Peaxi162Scf00064g00056, Peaxi162Scf00064g00059, Peaxi162Scf00064g00062, Peaxi162Scf00064g00112, Peaxi162Scf00064g00123, Peaxi162Scf00064g00126, Peaxi162Scf00064g00130, Peaxi162Scf00064g00135, Peaxi162Scf00064g00141, Peaxi162Scf00064g00199, Peaxi162Scf00064g00223, Peaxi162Scf00064g00324,
Peaxi162Scf00064g00526, Peaxi162Scf00064g00626, Peaxi162Scf00064g00736, Peaxi162Scf00064g00737, Peaxi162Scf00064g00822, Peaxi162Scf00064g00828, Peaxi162Scf00064g00829, Peaxi162Scf00064g00910, Peaxi162Scf00064g01016, Peaxi162Scf00064g01128, Peaxi162Scf00064g01321, Peaxi162Scf00064g01422, Peaxi162Scf00064g01427, Peaxi162Scf00064g01525, Peaxi162Scf00064g01532, Peaxi162Scf00064g01822, Peaxi162Scf00064t00041, Peaxi162Scf00064t00042, Peaxi162Scf00065g00015, Peaxi162Scf00065g00016, Peaxi162Scf00065g00029, Peaxi162Scf00065g00101, Peaxi162Scf00065g00111, Peaxi162Scf00065g00138, Peaxi162Scf00065g00322,
Peaxi162Scf00065g00323, Peaxi162Scf00065g00324, Peaxi162Scf00065g00514, Peaxi162Scf00065g00521, Peaxi162Scf00065g01019, Peaxi162Scf00065g01031, Peaxi162Scf00065g01121, Peaxi162Scf00065g01429, Peaxi162Scf00065g01430, Peaxi162Scf00065g10111, Peaxi162Scf00066g00130, Peaxi162Scf00066g00133, Peaxi162Scf00066g00134, Peaxi162Scf00066g00161, Peaxi162Scf00066g00202, Peaxi162Scf00066g00212, Peaxi162Scf00066g00223, Peaxi162Scf00066g00513, Peaxi162Scf00066g00524, Peaxi162Scf00066g00912, Peaxi162Scf00066g01129, Peaxi162Scf00066g01134, Peaxi162Scf00066g01135, Peaxi162Scf00066g01136, Peaxi162Scf00066g01221,
Peaxi162Scf00066g01414, Peaxi162Scf00066g01616, Peaxi162Scf00066g01630, Peaxi162Scf00066g01714, Peaxi162Scf00066g01936, Peaxi162Scf00067g00026, Peaxi162Scf00067g00035, Peaxi162Scf00067g00254, Peaxi162Scf00067g00313, Peaxi162Scf00067g00621, Peaxi162Scf00067g01119, Peaxi162Scf00067g01414, Peaxi162Scf00067g01811, Peaxi162Scf00067g02114, Peaxi162Scf00067g02422, Peaxi162Scf00067g02528, Peaxi162Scf00068g00019, Peaxi162Scf00068g00034, Peaxi162Scf00068g02114, Peaxi162Scf00068g02311, Peaxi162Scf00068g02521, Peaxi162Scf00069g00079, Peaxi162Scf00069g00106, Peaxi162Scf00069g00162, Peaxi162Scf00069g00320
